# Glyoxylate and dicarboxylate metabolism - Mycolicibacterium psychrotolerans
KEGG pathway mpsc00630
Organism: Mycolicibacterium psychrotolerans (Prokaryotes > Bacteria > Actinomycetota > Mycolicibacterium)
Derived from the reference map by orthology, which does not show that the pathway is active here.
Class: Metabolism > Carbohydrate metabolism

## Glyoxylate cycle (module M00012, complete in this genome)
(1) Acetyl-CoA + Oxaloacetate <=> Citrate. Citrate + CoA <=> Acetyl-CoA + H2O + Oxaloacetate (R00351, EC 2.3.3.1). Catalysed by citrate synthase: citA (MPSYJ_18390), gltA (MPSYJ_18430).
(2) Citrate <=> cis-Aconitate. Citrate <=> cis-Aconitate + H2O (R01325, EC 4.2.1.3). Catalysed by aconitate hydratase: acnA (MPSYJ_39450).
(3) cis-Aconitate <=> Isocitrate. Isocitrate <=> cis-Aconitate + H2O (R01900, EC 4.2.1.3). Catalysed by aconitate hydratase: acnA.
(4) Isocitrate => Glyoxylate. Isocitrate <=> Succinate + Glyoxylate (R00479, EC 4.1.3.1). Catalysed by isocitrate/methylisocitrate lyase: aceA_1 (MPSYJ_02750), aceA_2 (MPSYJ_34940).
(5) Acetyl-CoA + Glyoxylate <=> (S)-Malate. (S)-Malate + CoA <=> Acetyl-CoA + H2O + Glyoxylate (R00472, EC 2.3.3.9). Catalysed by malate synthase: glcB (MPSYJ_36250).
(6) (S)-Malate <=> Oxaloacetate. (S)-Malate + NAD+ <=> Oxaloacetate + NADH + H+ (R00342, EC 1.1.1.37). Catalysed by malate dehydrogenase: mdh (MPSYJ_35950).

## Propanoyl-CoA metabolism, propanoyl-CoA => succinyl-CoA (module M00741, complete in this genome)
(1) Propanoyl-CoA => (S)-Methylmalonyl-CoA. ATP + Propanoyl-CoA + HCO3- <=> ADP + Orthophosphate + (S)-Methylmalonyl-CoA (R01859, EC 6.4.1.3). Catalysed by acetyl-CoA/propionyl-CoA/long-chain acyl-CoA carboxylase, biotin carboxylase, biotin carboxyl carrier protein: MPSYJ_50550; acetyl-CoA/propionyl-CoA carboxylase carboxyl transferase subunit: MPSYJ_30170; propionyl-CoA/long-chain acyl-CoA carboxylase carboxyl transferase subunit: MPSYJ_50160; acyl-CoA carboxylase epsilon subunit: MPSYJ_50170.
(2) (S)-Methylmalonyl-CoA => (R)-Methylmalonyl-CoA. (R)-Methylmalonyl-CoA <=> (S)-Methylmalonyl-CoA (R02765, EC 5.1.99.1). Catalysed by methylmalonyl-CoA/ethylmalonyl-CoA epimerase: mce (MPSYJ_25150).
(3) (R)-Methylmalonyl-CoA <=> Succinyl-CoA (R00833, EC 5.4.99.2). Catalysed by methylmalonyl-CoA mutase: MPSYJ_39290, mutA (MPSYJ_39300); methylmalonyl-CoA mutase, N-terminal domain: MPSYJ_25590; methylmalonyl-CoA mutase, C-terminal domain: MPSYJ_25600.

## Further reactions
  Acetyl-CoA => Acetoacetyl-CoA. 2 Acetyl-CoA <=> CoA + Acetoacetyl-CoA (R00238, EC 2.3.1.9). Catalysed by acetyl-CoA C-acetyltransferase: MPSYJ_06280, fadA6 (MPSYJ_16030), MPSYJ_16150, MPSYJ_16430, MPSYJ_18020, MPSYJ_19250, MPSYJ_19830, MPSYJ_21760, MPSYJ_25160, MPSYJ_26550, MPSYJ_35960, MPSYJ_46410, MPSYJ_49170.
  (2S)-Ethylmalonyl-CoA <=> (2R)-Ethylmalonyl-CoA (R09979, EC 5.1.99.1). Catalysed by methylmalonyl-CoA/ethylmalonyl-CoA epimerase: mce.
  2-Phosphoglycolate => Glycolate. 2-Phosphoglycolate + H2O <=> Glycolate + Orthophosphate (R01334, EC 3.1.3.18). Catalysed by phosphoglycolate phosphatase: MPSYJ_30320.
  Glycolate + Oxygen <=> Glyoxylate + Hydrogen peroxide (R00475, EC 1.1.3.15). Catalysed by glycolate dehydrogenase FAD-linked subunit: MPSYJ_24040.
  Hydrogen peroxide => Oxygen. 2 Hydrogen peroxide <=> Oxygen + 2 H2O (R00009, EC 1.11.1.6). Catalysed by catalase: katA (MPSYJ_14280), MPSYJ_34360.
  Glycine => L-Serine. 5,10-Methylenetetrahydrofolate + Glycine + H2O <=> Tetrahydrofolate + L-Serine (R00945, EC 2.1.2.1). Catalysed by glycine hydroxymethyltransferase: glyA (MPSYJ_21980).
  Glycine => Ammonia. Glycine + Tetrahydrofolate + NAD+ <=> 5,10-Methylenetetrahydrofolate + Ammonia + CO2 + NADH + H+ (R01221, EC 1.4.1.27). Catalysed by glycine cleavage system P protein (glycine dehydrogenase): gcvP (MPSYJ_36640); dihydrolipoyl dehydrogenase: lpdA_1 (MPSYJ_02810), lpdA_2 (MPSYJ_13410); glycine cleavage system T protein (aminomethyltransferase): gcvT (MPSYJ_30840); glycine cleavage system H protein: gcvH (MPSYJ_36690).
  Oxalate => Formate. Oxalate <=> Formate + CO2 (R00522, EC 4.1.1.2). Catalysed by oxalate decarboxylase: MPSYJ_55160.
  Formate <=> CO2. Formate + NAD+ <=> H+ + CO2 + NADH (R00519, EC 1.17.1.9). Catalysed by formate dehydrogenase major subunit: MPSYJ_55080; formate dehydrogenase iron-sulfur subunit: MPSYJ_55070.
  2-Oxoglutarate + Glyoxylate => 2-Hydroxy-3-oxoadipate. 2-Hydroxy-3-oxoadipate + CO2 <=> 2-Oxoglutarate + Glyoxylate (R00474, EC 2.2.1.5). Catalysed by multifunctional 2-oxoglutarate metabolism enzyme: kgd (MPSYJ_23910).
  Glycolate => Glyoxylate. Glycolate + Acceptor <=> Glyoxylate + Reduced acceptor (R00476, EC 1.1.99.14). Catalysed by glycolate dehydrogenase FAD-linked subunit: MPSYJ_24040.
  L-Glutamate => L-Glutamine. ATP + L-Glutamate + Ammonia <=> ADP + Orthophosphate + L-Glutamine (R00253, EC 6.3.1.2). Catalysed by glutamine synthetase: glnT (MPSYJ_14160), glnN (MPSYJ_27860), glnA_1 (MPSYJ_30650), glnA_2 (MPSYJ_30730), glnA3 (MPSYJ_34540), glnA_3 (MPSYJ_35660), MPSYJ_43900, MPSYJ_47840.
  Hydroxypyruvate <=> 2-Hydroxy-3-oxopropanoate (R01394, EC 5.3.1.22). Catalysed by hydroxypyruvate isomerase: MPSYJ_28080.
  D-Glycerate <=> 2-Hydroxy-3-oxopropanoate. D-Glycerate + NAD+ <=> 2-Hydroxy-3-oxopropanoate + NADH + H+ (R01745, EC 1.1.1.60). Catalysed by 2-hydroxy-3-oxopropionate reductase: MPSYJ_26310.
  D-Glycerate <=> 2-Hydroxy-3-oxopropanoate. D-Glycerate + NADP+ <=> 2-Hydroxy-3-oxopropanoate + NADPH + H+ (R01747, EC 1.1.1.60). Catalysed by 2-hydroxy-3-oxopropionate reductase: MPSYJ_26310.
  D-Glycerate => 2-Phospho-D-glycerate. D-Glycerate + ATP <=> 2-Phospho-D-glycerate + ADP (R08572, EC 2.7.1.165). Catalysed by glycerate 2-kinase: MPSYJ_30890.
  Acetate => Acetyl-CoA. ATP + Acetate + CoA <=> AMP + Diphosphate + Acetyl-CoA (R00235, EC 6.2.1.1). Catalysed by acetyl-CoA synthetase: MPSYJ_14880, MPSYJ_18580, acsA (MPSYJ_53110).
  4-Hydroxy-2-oxoglutarate <=> Pyruvate + Glyoxylate (R00470, EC 4.1.3.42). Catalysed by 2-dehydro-3-deoxyphosphogluconate aldolase / (4S)-4-hydroxy-2-oxoglutarate aldolase: eda (MPSYJ_19630).

## Compounds on the reference map, across all species
Oxygen; CO2; Ammonia; Pyruvate; Acetyl-CoA; L-Glutamate; 2-Oxoglutarate; Hydrogen peroxide; Acetate; Oxaloacetate; Glycine; Succinate; Glyoxylate; Formate; L-Glutamine; L-Serine; Succinyl-CoA; Propanoyl-CoA; Glycerone phosphate; Butanoyl-CoA; (S)-Malate; Citrate; Glycolate; Hydroxypyruvate; 3-Phospho-D-glycerate; Oxalate; D-Glycerate; Glycolaldehyde; Isocitrate; Oxalyl-CoA; Acetoacetyl-CoA; cis-Aconitate; meso-Tartaric acid; 2-Phospho-D-glycerate; (S)-Methylmalonyl-CoA; Formyl-CoA; Crotonoyl-CoA; Pentanoyl-CoA; (R,R)-Tartaric acid; Dihydroxyfumarate; 2-Phosphoglycolate; 4-Hydroxy-2-oxoglutarate; 2-Hydroxy-3-oxopropanoate; D-Ribulose 1,5-bisphosphate; (R)-Methylmalonyl-CoA; Ethylene glycol; Mesaconate; 3-Ethylmalate; 3-Oxalomalate; 3-Propylmalate; Formyl phosphate; 2-Hydroxy-3-oxoadipate; 2-Hydroxy-3-oxosuccinate; trans-2,3-Epoxysuccinate; (R)-3-Hydroxybutanoyl-CoA; L-threo-3-Methylaspartate; L-Malyl-CoA; L-erythro-3-Methylmalyl-CoA; 2-Methylfumaryl-CoA; N-Formylderivatives; (2S)-Ethylmalonyl-CoA; (2S)-Methylsuccinyl-CoA; (2R)-Ethylmalonyl-CoA; D-Ribulose 1-phosphate

## Modules complete in this genome
  Glyoxylate cycle (M00012)
  Propanoyl-CoA metabolism, propanoyl-CoA => succinyl-CoA (M00741)
  Glycine cleavage system (M00621)

## Related pathways
  Glycolysis / Gluconeogenesis; Citrate cycle (TCA cycle); Pentose phosphate pathway; Ascorbate and aldarate metabolism; Fatty acid degradation; Purine metabolism; Alanine, aspartate and glutamate metabolism; Glycine, serine and threonine metabolism; Pyruvate metabolism; Carbon fixation by Calvin cycle; Vitamin B6 metabolism; Nitrogen metabolism
